Dimethylallyl diphosphate biosynthesis in Peteryoungia ipomoeae

Class: Isoprenoid biosynthesis. Proteins placed by automatic annotation (unreviewed entries).

Sub-pathway: dimethylallyl diphosphate from (2E)-4-hydroxy-3-methylbutenyl diphosphate
Step 1 of 1: 4-hydroxy-3-methylbut-2-enyl diphosphate reductase (EC 1.17.7.4). Genes: ispH (FAA97_10985, A0A4V4HMQ8)
  dimethylallyl diphosphate + 2 oxidized [2Fe-2S]-[ferredoxin] + H2O = (2E)-4-hydroxy-3-methylbut-2-enyl diphosphate + 2 reduced [2Fe-2S]-[ferredoxin] + 2 H(+) [RHEA:24825]
  isopentenyl diphosphate + 2 oxidized [2Fe-2S]-[ferredoxin] + H2O = (2E)-4-hydroxy-3-methylbut-2-enyl diphosphate + 2 reduced [2Fe-2S]-[ferredoxin] + 2 H(+) [RHEA:24488]

Sub-pathway: dimethylallyl diphosphate from isopentenyl diphosphate
Step 1 of 1: isopentenyl-diphosphate Delta-isomerase (EC 5.3.3.2). Genes: idi (FAA97_07315, A0A4S8P7R8)
  isopentenyl diphosphate = dimethylallyl diphosphate [RHEA:23284]
